A KEGG organism pathway
Organism: Labrus mixtus (cuckoo wrasse) (Eukaryotes > Animals > Fishes > other Teleostei)
Genes are placed on KEGG's reference pathway by orthology. The organism may not use every step.

## Reactions
  3-Methyl-2-oxobutanoic acid => L-Valine. L-Valine + 2-Oxoglutarate <=> 3-Methyl-2-oxobutanoic acid + L-Glutamate (R01214, EC 2.6.1.42). Catalysed by branched-chain amino acid aminotransferase: bcat1 (132956813), bcat2 (132995718).
  (S)-3-Methyl-2-oxopentanoic acid => L-Isoleucine. L-Isoleucine + 2-Oxoglutarate <=> (S)-3-Methyl-2-oxopentanoic acid + L-Glutamate (R02199, EC 2.6.1.42). Catalysed by branched-chain amino acid aminotransferase: bcat1, bcat2.
  L-Threonine => 2-Oxobutanoate. L-Threonine <=> 2-Oxobutanoate + Ammonia (R00996, EC 4.3.1.19). Catalysed by threonine dehydratase: 132975849; L-serine/L-threonine ammonia-lyase: 132974970, sdsl (132993319).
  L-Leucine <=> 4-Methyl-2-oxopentanoate. L-Leucine + 2-Oxoglutarate <=> 4-Methyl-2-oxopentanoate + L-Glutamate (R01090, EC 2.6.1.42). Catalysed by branched-chain amino acid aminotransferase: bcat1, bcat2.

Name of this pathway: Valine, leucine and isoleucine biosynthesis - Labrus mixtus (cuckoo wrasse)
KEGG pathway lmix00290
Class: Metabolism > Amino acid metabolism
